Tetrahydrofolate biosynthesis in Mycobacterium gordonae

Class: Cofactor biosynthesis. Proteins placed by automatic annotation (unreviewed entries).

Sub-pathway: 2-amino-4-hydroxy-6-hydroxymethyl-7,8-dihydropteridine diphosphate from 7,8-dihydroneopterin triphosphate
Step 3 of 4: dihydroneopterin aldolase (EC 4.1.2.25); 7,8-dihydroneopterin oxygenase (EC 1.13.11.81). Genes: AWC08_24845 (A0A1A6BN19)
  7,8-dihydroneopterin = 6-hydroxymethyl-7,8-dihydropterin + glycolaldehyde [RHEA:10540]
  7,8-dihydroneopterin + O2 = 7,8-dihydroxanthopterin + glycolaldehyde + formate + H(+) [RHEA:45332]
Step 4 of 4: 2-amino-4-hydroxy-6-hydroxymethyldihydropteridine diphosphokinase (EC 2.7.6.3). Genes: AWC08_24850 (A0A1A6BN35)
  6-hydroxymethyl-7,8-dihydropterin + ATP = (7,8-dihydropterin-6-yl)methyl diphosphate + AMP + H(+) [RHEA:11412]

Sub-pathway: 5,6,7,8-tetrahydrofolate from 7,8-dihydrofolate
Step 1 of 1: dihydrofolate reductase (EC 1.5.1.3). Genes: AWC08_10010 (A0A1A6BPD7)
  (6S)-5,6,7,8-tetrahydrofolate + NADP(+) = 7,8-dihydrofolate + NADPH + H(+) [RHEA:15009]
